A KEGG organism pathway
Organism: Bipolaris zeicola (Eukaryotes > Fungi > Ascomycetes > Dothideomycetes)
Derived from the reference map by orthology, which does not show that the pathway is active here.

Reaction sequence 1
(1) Palmitoyl-CoA => 3-Dehydrosphinganine. Palmitoyl-CoA + L-Serine <=> 3-Dehydrosphinganine + CoA + CO2 (R01281, EC 2.3.1.50). Catalysed by serine palmitoyltransferase: COCCADRAFT_110465, COCCADRAFT_5787, COCCADRAFT_80608.
(2) 3-Dehydrosphinganine => Sphinganine. Sphinganine + NADP+ <=> 3-Dehydrosphinganine + NADPH + H+ (R02978, EC 1.1.1.102). Catalysed by 3-dehydrosphinganine reductase: COCCADRAFT_94558.
(3) Sphinganine => Dihydroceramide. Acyl-CoA + Sphinganine <=> CoA + Dihydroceramide (R06517, EC 2.3.1.297). Catalysed by very-long-chain ceramide synthase: COCCADRAFT_26561, COCCADRAFT_42153, COCCADRAFT_9194.
(4) Dihydroceramide => N-Acylsphingosine. Dihydroceramide + 2 Ferrocytochrome b5 + Oxygen + 2 H+ <=> N-Acylsphingosine + 2 Ferricytochrome b5 + 2 H2O (R06519, EC 1.14.19.17). Catalysed by sphingolipid 4-desaturase/C4-monooxygenase: COCCADRAFT_38072.
(5) N-Acylsphingosine => Sphingosine. N-Acylsphingosine + H2O <=> Fatty acid + Sphingosine (R01494, EC 3.5.1.23). Catalysed by neutral ceramidase: COCCADRAFT_23959.

Reaction sequence 2
(1) Sphingosine => Sphingosine 1-phosphate. Sphingosine + ATP <=> Sphingosine 1-phosphate + ADP (R01926, EC 2.7.1.91). Catalysed by sphingosine kinase: COCCADRAFT_101632.
(2) Sphingosine 1-phosphate => Ethanolamine phosphate. Sphingosine 1-phosphate <=> Ethanolamine phosphate + Hexadecenal (R06516, EC 4.1.2.27). Catalysed by sphinganine-1-phosphate aldolase: COCCADRAFT_103816.

Further reactions
  N-Acylsphingosine => Glucosylceramide. UDP-glucose + N-Acylsphingosine <=> UDP + Glucosylceramide (R01497, EC 2.4.1.80). Catalysed by ceramide glucosyltransferase: COCCADRAFT_23351.
  Dihydroceramide => Sphinganine. Dihydroceramide + H2O <=> Fatty acid + Sphinganine (R06518, EC 3.5.1.23). Catalysed by dihydroceramidase: COCCADRAFT_25780, COCCADRAFT_85012; neutral ceramidase: COCCADRAFT_23959.
  Sphinganine => Sphinganine 1-phosphate. ATP + Sphinganine <=> ADP + Sphinganine 1-phosphate (R02976, EC 2.7.1.91). Catalysed by sphingosine kinase: COCCADRAFT_101632.
  Sphinganine 1-phosphate => Ethanolamine phosphate. Sphinganine 1-phosphate <=> Ethanolamine phosphate + Hexadecanal (R02464, EC 4.1.2.27). Catalysed by sphinganine-1-phosphate aldolase: COCCADRAFT_103816.
  Sphinganine 1-phosphate => Sphinganine. Sphinganine 1-phosphate + H2O <=> Sphinganine + Orthophosphate (R06520, EC 3.1.3.4, 3.1.3.-). Catalysed by dihydrosphingosine 1-phosphate phosphatase: COCCADRAFT_92919.
  Sphinganine => Phytosphingosine. Sphinganine + 2 Ferrocytochrome b5 + Oxygen + 2 H+ <=> Phytosphingosine + 2 Ferricytochrome b5 + H2O (R06525, EC 1.14.18.5). Catalysed by sphinganine C4-monooxygenase: COCCADRAFT_84816.
  Phytosphingosine => Phytoceramide. C26-CoA + Phytosphingosine <=> CoA + Phytoceramide (R06527, EC 2.3.1.297). Catalysed by very-long-chain ceramide synthase: COCCADRAFT_26561, COCCADRAFT_42153, COCCADRAFT_9194.
  Phytoceramide => Phytosphingosine. Phytoceramide + H2O <=> Fatty acid + Phytosphingosine (R06528, EC 3.5.1.23). Catalysed by neutral ceramidase: COCCADRAFT_23959.
  Dihydroceramide => Phytoceramide. Dihydroceramide + 2 Ferrocytochrome b5 + Oxygen + 2 H+ <=> Phytoceramide + 2 Ferricytochrome b5 + H2O (R06526, EC 1.14.18.5). Catalysed by sphinganine C4-monooxygenase: COCCADRAFT_84816.
  Sphingomyelin => N-Acylsphingosine. Sphingomyelin + H2O <=> N-Acylsphingosine + Choline phosphate (R02541, EC 3.1.4.12). Catalysed by sphingomyelin phosphodiesterase 2: COCCADRAFT_85871.
  Digalactosylceramide => Galactosylceramide. Digalactosylceramide + H2O <=> Galactosylceramide + D-Galactose (R04019, EC 3.2.1.22). Catalysed by alpha-galactosidase: COCCADRAFT_36823, COCCADRAFT_4781, COCCADRAFT_8389, COCCADRAFT_97889.
  Glucosylceramide => N-Acylsphingosine. Glucosylceramide + H2O <=> D-Glucose + N-Acylsphingosine (R01498, EC 3.2.1.45). Catalysed by glucosylceramidase: COCCADRAFT_1030.
  Lactosylceramide => Glucosylceramide. Lactosylceramide + H2O <=> Glucosylceramide + D-Galactose (R03355, EC 3.2.1.23). Catalysed by beta-galactosidase: COCCADRAFT_97675.
  Gangliotriaosylceramide-II3 sulfate => Lactosylceramide sulfate. Gangliotriaosylceramide-II3 sulfate + H2O <=> Lactosylceramide sulfate + N-Acetyl-D-galactosamine (R12963, EC 3.2.1.52). Catalysed by hexosaminidase: COCCADRAFT_28677, COCCADRAFT_3510, COCCADRAFT_86053.
  Globoside => alpha-D-Galactosyl-(1->4)-beta-D-galactosyl-(1->4)-beta-D-glucosyl-(1<->1)-ceramide. alpha-D-Galactosyl-(1->4)-beta-D-galactosyl-(1->4)-beta-D-glucosyl-(1<->1)-ceramide + N-Acetyl-D-galactosamine <=> Globoside + H2O (R04184, EC 3.2.1.52). Catalysed by hexosaminidase: COCCADRAFT_28677, COCCADRAFT_3510, COCCADRAFT_86053.
  alpha-D-Galactosyl-(1->4)-beta-D-galactosyl-(1->4)-beta-D-glucosyl-(1<->1)-ceramide => Lactosylceramide. alpha-D-Galactosyl-(1->4)-beta-D-galactosyl-(1->4)-beta-D-glucosyl-(1<->1)-ceramide + H2O <=> D-Galactose + Lactosylceramide (R03618, EC 3.2.1.22). Catalysed by alpha-galactosidase: COCCADRAFT_36823, COCCADRAFT_4781, COCCADRAFT_8389, COCCADRAFT_97889.
  N-Acetyl-D-galactosaminyl-(N-acetylneuraminyl)-D-galactosyl-D-glucosylceramide => GM3. N-Acetyl-D-galactosaminyl-(N-acetylneuraminyl)-D-galactosyl-D-glucosylceramide + H2O <=> GM3 + N-Acetyl-D-galactosamine (R04586, EC 3.2.1.52). Catalysed by hexosaminidase: COCCADRAFT_28677, COCCADRAFT_3510, COCCADRAFT_86053.
  GA2 => Lactosylceramide. GA2 + H2O <=> Lactosylceramide + N-Acetyl-D-galactosamine (R03492, EC 3.2.1.52). Catalysed by hexosaminidase: COCCADRAFT_28677, COCCADRAFT_3510, COCCADRAFT_86053.
  D-Glucosylsphingosine => Sphingosine. D-Glucosylsphingosine + H2O <=> D-Glucose + Sphingosine (R13178, EC 3.2.1.45). Catalysed by glucosylceramidase: COCCADRAFT_1030.

The pathway described above: Sphingolipid metabolism - Bipolaris zeicola
KEGG pathway bze00600
Class: Metabolism > Lipid metabolism

Modules complete in this genome
  Sphingosine biosynthesis (M00099)
  Sphingosine degradation (M00100)
  Ceramide biosynthesis (M00094)
